Lipoprotein biosynthesis (N-acyl transfer) in Halomonas urmiana

Class: Protein modification. Proteins placed by automatic annotation (unreviewed entries).

Member: apolipoprotein N-acyltransferase (EC 2.3.1.269). Genes: lnt (FEI13_17440, A0A5R8M8W4)
  N-terminal S-1,2-diacyl-sn-glyceryl-L-cysteinyl-[lipoprotein] + a glycerophospholipid = N-acyl-S-1,2-diacyl-sn-glyceryl-L-cysteinyl-[lipoprotein] + a 2-acyl-sn-glycero-3-phospholipid + H(+) [RHEA:48228]
